# O-Antigen repeat unit biosynthesis - Pediococcus pentosaceus ATCC 25745
KEGG pathway ppe00542
Organism: Pediococcus pentosaceus ATCC 25745 (Prokaryotes > Bacteria > Bacilli > Pediococcus)
The steps and any description are KEGG's general ones. This genome's genes are matched to them by orthology.
Class: Metabolism > Glycan biosynthesis and metabolism

[Genes]
* PEPE_0423: UDP-N-acetylmuramyl pentapeptide phosphotransferase/UDP-N-acetylglucosamine-1-phosphate transferase [K02851; EC 2.7.8.33, 2.7.8.35]
